Organism: Thauera aminoaromatica. Proteins placed by automatic annotation (unreviewed entries).

Member: gamma-glutamyltransferase (EC 2.3.2.2); glutathione gamma-glutamate hydrolase (EC 3.4.19.13). Genes: Tmz1t_3609 (C4KDN6)
  an N-terminal (5-L-glutamyl)-[peptide] + an alpha-amino acid = 5-L-glutamyl amino acid + an N-terminal L-alpha-aminoacyl-[peptide] [RHEA:23904]
  glutathione + H2O = L-cysteinylglycine + L-glutamate [RHEA:28807]
  an S-substituted glutathione + H2O = an S-substituted L-cysteinylglycine + L-glutamate [RHEA:59468]

Pathway: glutathione metabolism (sulfur metabolism) in Thauera aminoaromatica.
